Fatty acid biosynthesis - Bacteroides cellulosilyticus
KEGG pathway bcel00061
Organism: Bacteroides cellulosilyticus (Prokaryotes > Bacteria > Bacteroidota > Bacteroides)
The steps and any description are KEGG's general ones. This genome's genes are matched to them by orthology.
Class: Metabolism > Lipid metabolism

## Fatty acid biosynthesis, elongation (module M00083, complete in this genome)
1) Acetyl-[acyl-carrier protein] + Malonyl-[acyl-carrier protein] => Acetoacetyl-[acp]. Acetyl-[acyl-carrier protein] + Malonyl-[acyl-carrier protein] <=> Acetoacetyl-[acp] + CO2 + Acyl-carrier protein (R04355, EC 2.3.1.179, 2.3.1.41). Catalysed by 3-oxoacyl-[acyl-carrier-protein] synthase I: fabF_2 (BcellWH2_03909), fabB_1 (BcellWH2_03917), fabB_2 (BcellWH2_05161); 3-oxoacyl-[acyl-carrier-protein] synthase II: fabF_1 (BcellWH2_02477).
2) Acetoacetyl-[acp] <=> (3R)-3-Hydroxybutanoyl-[acyl-carrier protein]. (3R)-3-Hydroxybutanoyl-[acyl-carrier protein] + NADP+ <=> Acetoacetyl-[acp] + NADPH + H+ (R04533, EC 1.1.1.100). Catalysed by 3-oxoacyl-[acyl-carrier protein] reductase: fabG_2 (BcellWH2_00536), fabG_4 (BcellWH2_03507), fabG_5 (BcellWH2_03918), fabG_7 (BcellWH2_05157).
3) (3R)-3-Hydroxybutanoyl-[acyl-carrier protein] <=> But-2-enoyl-[acyl-carrier protein]. (3R)-3-Hydroxybutanoyl-[acyl-carrier protein] <=> But-2-enoyl-[acyl-carrier protein] + H2O (R04428, EC 4.2.1.59). Catalysed by 3-hydroxyacyl-[acyl-carrier-protein] dehydratase: BcellWH2_03904; UDP-3-O-[3-hydroxymyristoyl] N-acetylglucosamine deacetylase / 3-hydroxyacyl-[acyl-carrier-protein] dehydratase: lpxC (BcellWH2_04116).
4) But-2-enoyl-[acyl-carrier protein] <=> Butyryl-[acp]. Butyryl-[acp] + NAD+ <=> But-2-enoyl-[acyl-carrier protein] + NADH + H+ (R04429, EC 1.3.1.9). Catalysed by enoyl-[acyl-carrier protein] reductase I: fabI (BcellWH2_04063); enoyl-[acyl-carrier protein] reductase II: BcellWH2_05128. Alternatively: Butyryl-[acp] + NADP+ <=> But-2-enoyl-[acyl-carrier protein] + NADPH + H+ (R04430, EC 1.3.1.10). Catalysed by enoyl-[acyl-carrier protein] reductase I: fabI.
5) Butyryl-[acp] + Malonyl-[acyl-carrier protein] => 3-Oxohexanoyl-[acp]. Butyryl-[acp] + Malonyl-[acyl-carrier protein] <=> 3-Oxohexanoyl-[acp] + CO2 + Acyl-carrier protein (R04952, EC 2.3.1.179, 2.3.1.41). Catalysed by 3-oxoacyl-[acyl-carrier-protein] synthase I: fabF_2, fabB_1, fabB_2; 3-oxoacyl-[acyl-carrier-protein] synthase II: fabF_1.
6) 3-Oxohexanoyl-[acp] <=> (3R)-3-Hydroxyhexanoyl-[acyl-carrier protein]. (3R)-3-Hydroxyhexanoyl-[acyl-carrier protein] + NADP+ <=> 3-Oxohexanoyl-[acp] + NADPH + H+ (R04953, EC 1.1.1.100). Catalysed by 3-oxoacyl-[acyl-carrier protein] reductase: fabG_2, fabG_4, fabG_5, fabG_7.
7) (3R)-3-Hydroxyhexanoyl-[acyl-carrier protein] <=> trans-Hex-2-enoyl-[acp]. (3R)-3-Hydroxyhexanoyl-[acyl-carrier protein] <=> trans-Hex-2-enoyl-[acp] + H2O (R04954, EC 4.2.1.59). Catalysed by 3-hydroxyacyl-[acyl-carrier-protein] dehydratase: BcellWH2_03904; UDP-3-O-[3-hydroxymyristoyl] N-acetylglucosamine deacetylase / 3-hydroxyacyl-[acyl-carrier-protein] dehydratase: lpxC.
8) trans-Hex-2-enoyl-[acp] <=> Hexanoyl-[acp]. Hexanoyl-[acp] + NAD+ <=> trans-Hex-2-enoyl-[acp] + NADH + H+ (R04955, EC 1.3.1.9). Catalysed by enoyl-[acyl-carrier protein] reductase I: fabI; enoyl-[acyl-carrier protein] reductase II: BcellWH2_05128. Alternatively: Hexanoyl-[acp] + NADP+ <=> trans-Hex-2-enoyl-[acp] + NADPH + H+ (R04956, EC 1.3.1.10). Catalysed by enoyl-[acyl-carrier protein] reductase I: fabI.
9) Hexanoyl-[acp] + Malonyl-[acyl-carrier protein] => 3-Oxooctanoyl-[acp]. Hexanoyl-[acp] + Malonyl-[acyl-carrier protein] <=> 3-Oxooctanoyl-[acp] + CO2 + Acyl-carrier protein (R04957, EC 2.3.1.179, 2.3.1.41). Catalysed by 3-oxoacyl-[acyl-carrier-protein] synthase I: fabF_2, fabB_1, fabB_2; 3-oxoacyl-[acyl-carrier-protein] synthase II: fabF_1.
10) 3-Oxooctanoyl-[acp] <=> (3R)-3-Hydroxyoctanoyl-[acyl-carrier protein]. (3R)-3-Hydroxyoctanoyl-[acyl-carrier protein] + NADP+ <=> 3-Oxooctanoyl-[acp] + NADPH + H+ (R04536, EC 1.1.1.100). Catalysed by 3-oxoacyl-[acyl-carrier protein] reductase: fabG_2, fabG_4, fabG_5, fabG_7.
11) (3R)-3-Hydroxyoctanoyl-[acyl-carrier protein] <=> trans-Oct-2-enoyl-[acp]. (3R)-3-Hydroxyoctanoyl-[acyl-carrier protein] <=> trans-Oct-2-enoyl-[acp] + H2O (R04537, EC 4.2.1.59). Catalysed by 3-hydroxyacyl-[acyl-carrier-protein] dehydratase: BcellWH2_03904; UDP-3-O-[3-hydroxymyristoyl] N-acetylglucosamine deacetylase / 3-hydroxyacyl-[acyl-carrier-protein] dehydratase: lpxC.
12) trans-Oct-2-enoyl-[acp] <=> Octanoyl-[acp]. Octanoyl-[acp] + NAD+ <=> trans-Oct-2-enoyl-[acp] + NADH + H+ (R04958, EC 1.3.1.9). Catalysed by enoyl-[acyl-carrier protein] reductase I: fabI; enoyl-[acyl-carrier protein] reductase II: BcellWH2_05128. Alternatively: Octanoyl-[acp] + NADP+ <=> trans-Oct-2-enoyl-[acp] + NADPH + H+ (R04959, EC 1.3.1.10). Catalysed by enoyl-[acyl-carrier protein] reductase I: fabI.
13) Octanoyl-[acp] + Malonyl-[acyl-carrier protein] => 3-Oxodecanoyl-[acp]. Octanoyl-[acp] + Malonyl-[acyl-carrier protein] <=> 3-Oxodecanoyl-[acp] + CO2 + Acyl-carrier protein (R04960, EC 2.3.1.179, 2.3.1.41). Catalysed by 3-oxoacyl-[acyl-carrier-protein] synthase I: fabF_2, fabB_1, fabB_2; 3-oxoacyl-[acyl-carrier-protein] synthase II: fabF_1.
14) 3-Oxodecanoyl-[acp] <=> (3R)-3-Hydroxydecanoyl-[acyl-carrier protein]. (3R)-3-Hydroxydecanoyl-[acyl-carrier protein] + NADP+ <=> 3-Oxodecanoyl-[acp] + NADPH (R04534, EC 1.1.1.100). Catalysed by 3-oxoacyl-[acyl-carrier protein] reductase: fabG_2, fabG_4, fabG_5, fabG_7.
15) (3R)-3-Hydroxydecanoyl-[acyl-carrier protein] <=> trans-Dec-2-enoyl-[acp]. (3R)-3-Hydroxydecanoyl-[acyl-carrier protein] <=> trans-Dec-2-enoyl-[acp] + H2O (R04535, EC 4.2.1.59). Catalysed by 3-hydroxyacyl-[acyl-carrier-protein] dehydratase: BcellWH2_03904; UDP-3-O-[3-hydroxymyristoyl] N-acetylglucosamine deacetylase / 3-hydroxyacyl-[acyl-carrier-protein] dehydratase: lpxC.
16) trans-Dec-2-enoyl-[acp] <=> Decanoyl-[acp]. Decanoyl-[acp] + NAD+ <=> trans-Dec-2-enoyl-[acp] + NADH + H+ (R04961, EC 1.3.1.9). Catalysed by enoyl-[acyl-carrier protein] reductase I: fabI; enoyl-[acyl-carrier protein] reductase II: BcellWH2_05128. Alternatively: Decanoyl-[acp] + NADP+ <=> trans-Dec-2-enoyl-[acp] + NADPH + H+ (R04962, EC 1.3.1.10). Catalysed by enoyl-[acyl-carrier protein] reductase I: fabI.
17) Decanoyl-[acp] + Malonyl-[acyl-carrier protein] => 3-Oxododecanoyl-[acp]. Decanoyl-[acp] + Malonyl-[acyl-carrier protein] <=> 3-Oxododecanoyl-[acp] + CO2 + Acyl-carrier protein (R04963, EC 2.3.1.179, 2.3.1.41). Catalysed by 3-oxoacyl-[acyl-carrier-protein] synthase I: fabF_2, fabB_1, fabB_2; 3-oxoacyl-[acyl-carrier-protein] synthase II: fabF_1.
18) 3-Oxododecanoyl-[acp] <=> (3R)-3-Hydroxydodecanoyl-[acyl-carrier protein]. (3R)-3-Hydroxydodecanoyl-[acyl-carrier protein] + NADP+ <=> 3-Oxododecanoyl-[acp] + NADPH + H+ (R04964, EC 1.1.1.100). Catalysed by 3-oxoacyl-[acyl-carrier protein] reductase: fabG_2, fabG_4, fabG_5, fabG_7.
19) (3R)-3-Hydroxydodecanoyl-[acyl-carrier protein] <=> trans-Dodec-2-enoyl-[acp]. (3R)-3-Hydroxydodecanoyl-[acyl-carrier protein] <=> trans-Dodec-2-enoyl-[acp] + H2O (R04965, EC 4.2.1.59). Catalysed by 3-hydroxyacyl-[acyl-carrier-protein] dehydratase: BcellWH2_03904; UDP-3-O-[3-hydroxymyristoyl] N-acetylglucosamine deacetylase / 3-hydroxyacyl-[acyl-carrier-protein] dehydratase: lpxC.
20) trans-Dodec-2-enoyl-[acp] <=> Dodecanoyl-[acyl-carrier protein]. Dodecanoyl-[acyl-carrier protein] + NAD+ <=> trans-Dodec-2-enoyl-[acp] + NADH + H+ (R04724, EC 1.3.1.9). Catalysed by enoyl-[acyl-carrier protein] reductase I: fabI; enoyl-[acyl-carrier protein] reductase II: BcellWH2_05128. Alternatively: Dodecanoyl-[acyl-carrier protein] + NADP+ <=> trans-Dodec-2-enoyl-[acp] + NADPH + H+ (R04725, EC 1.3.1.10). Catalysed by enoyl-[acyl-carrier protein] reductase I: fabI.
21) Dodecanoyl-[acyl-carrier protein] + Malonyl-[acyl-carrier protein] => 3-Oxotetradecanoyl-[acp]. Dodecanoyl-[acyl-carrier protein] + Malonyl-[acyl-carrier protein] <=> 3-Oxotetradecanoyl-[acp] + CO2 + Acyl-carrier protein (R04726, EC 2.3.1.179, 2.3.1.41). Catalysed by 3-oxoacyl-[acyl-carrier-protein] synthase I: fabF_2, fabB_1, fabB_2; 3-oxoacyl-[acyl-carrier-protein] synthase II: fabF_1.
22) 3-Oxotetradecanoyl-[acp] <=> (3R)-3-Hydroxytetradecanoyl-[acyl-carrier protein]. (3R)-3-Hydroxytetradecanoyl-[acyl-carrier protein] + NADP+ <=> 3-Oxotetradecanoyl-[acp] + NADPH + H+ (R04566, EC 1.1.1.100). Catalysed by 3-oxoacyl-[acyl-carrier protein] reductase: fabG_2, fabG_4, fabG_5, fabG_7.
23) (3R)-3-Hydroxytetradecanoyl-[acyl-carrier protein] <=> trans-Tetradec-2-enoyl-[acp]. (3R)-3-Hydroxytetradecanoyl-[acyl-carrier protein] <=> trans-Tetradec-2-enoyl-[acp] + H2O (R04568, EC 4.2.1.59). Catalysed by 3-hydroxyacyl-[acyl-carrier-protein] dehydratase: BcellWH2_03904; UDP-3-O-[3-hydroxymyristoyl] N-acetylglucosamine deacetylase / 3-hydroxyacyl-[acyl-carrier-protein] dehydratase: lpxC.
24) trans-Tetradec-2-enoyl-[acp] <=> Tetradecanoyl-[acp]. Tetradecanoyl-[acp] + NAD+ <=> trans-Tetradec-2-enoyl-[acp] + NADH + H+ (R04966, EC 1.3.1.9). Catalysed by enoyl-[acyl-carrier protein] reductase I: fabI; enoyl-[acyl-carrier protein] reductase II: BcellWH2_05128. Alternatively: Tetradecanoyl-[acp] + NADP+ <=> trans-Tetradec-2-enoyl-[acp] + NADPH + H+ (R04967, EC 1.3.1.10). Catalysed by enoyl-[acyl-carrier protein] reductase I: fabI.
25) Tetradecanoyl-[acp] + Malonyl-[acyl-carrier protein] => 3-Oxohexadecanoyl-[acp]. Tetradecanoyl-[acp] + Malonyl-[acyl-carrier protein] <=> 3-Oxohexadecanoyl-[acp] + CO2 + Acyl-carrier protein (R04968, EC 2.3.1.179, 2.3.1.41). Catalysed by 3-oxoacyl-[acyl-carrier-protein] synthase I: fabF_2, fabB_1, fabB_2; 3-oxoacyl-[acyl-carrier-protein] synthase II: fabF_1.
26) 3-Oxohexadecanoyl-[acp] <=> (3R)-3-Hydroxypalmitoyl-[acyl-carrier protein]. (3R)-3-Hydroxypalmitoyl-[acyl-carrier protein] + NADP+ <=> 3-Oxohexadecanoyl-[acp] + NADPH + H+ (R04543, EC 1.1.1.100). Catalysed by 3-oxoacyl-[acyl-carrier protein] reductase: fabG_2, fabG_4, fabG_5, fabG_7.
27) (3R)-3-Hydroxypalmitoyl-[acyl-carrier protein] <=> trans-Hexadec-2-enoyl-[acp]. (3R)-3-Hydroxypalmitoyl-[acyl-carrier protein] <=> trans-Hexadec-2-enoyl-[acp] + H2O (R04544, EC 4.2.1.59). Catalysed by 3-hydroxyacyl-[acyl-carrier-protein] dehydratase: BcellWH2_03904; UDP-3-O-[3-hydroxymyristoyl] N-acetylglucosamine deacetylase / 3-hydroxyacyl-[acyl-carrier-protein] dehydratase: lpxC.
28) trans-Hexadec-2-enoyl-[acp] <=> Hexadecanoyl-[acp]. Hexadecanoyl-[acp] + NAD+ <=> trans-Hexadec-2-enoyl-[acp] + NADH + H+ (R04969, EC 1.3.1.9). Catalysed by enoyl-[acyl-carrier protein] reductase I: fabI; enoyl-[acyl-carrier protein] reductase II: BcellWH2_05128. Alternatively: Hexadecanoyl-[acp] + NADP+ <=> trans-Hexadec-2-enoyl-[acp] + NADPH + H+ (R04970, EC 1.3.1.10). Catalysed by enoyl-[acyl-carrier protein] reductase I: fabI.

## Fatty acid biosynthesis, initiation (module M00082, partly present)
1) Acetyl-CoA <=> Malonyl-CoA. ATP + Acetyl-CoA + HCO3- <=> ADP + Orthophosphate + Malonyl-CoA (R00742, EC 6.4.1.2). Catalysed by acetyl-CoA carboxylase, biotin carboxylase subunit: accC (BcellWH2_04946).
2) Malonyl-CoA => Malonyl-[acyl-carrier protein]. Malonyl-CoA + Acyl-carrier protein <=> CoA + Malonyl-[acyl-carrier protein] (R01626, EC 2.3.1.39). Catalysed by [acyl-carrier-protein] S-malonyltransferase: fabD (BcellWH2_05489).
3) From the substrate of step 1: Acetyl-CoA => Acetyl-[acyl-carrier protein]. Reaction R01624. No gene is listed for this step.
4) Acetyl-[acyl-carrier protein] + Malonyl-[acyl-carrier protein] => Acetoacetyl-[acp]. Reaction R04355 (fabF_2, fabB_1, fabB_2, fabF_1), as in step 1 of module M00083.
Alternative to steps 3-4: Acetyl-CoA + Malonyl-[acyl-carrier protein] => Acetoacetyl-[acp]. Acetyl-CoA + Malonyl-[acyl-carrier protein] <=> Acetoacetyl-[acp] + CoA + CO2 (R10707, EC 2.3.1.180). Catalysed by 3-oxoacyl-[acyl-carrier-protein] synthase III: fabH_1 (BcellWH2_00533), fabH_2 (BcellWH2_01782), fabH_3 (BcellWH2_01915), fabH_4 (BcellWH2_04373), fabH_5 (BcellWH2_04758).

## Further reactions
Hexadecanoic acid => Palmitoyl-CoA. ATP + Hexadecanoic acid + CoA <=> AMP + Palmitoyl-CoA + Diphosphate (R01280, EC 6.2.1.3). Catalysed by long-chain-fatty-acid---CoA ligase: lcfB_1 (BcellWH2_00535), lcfB_2 (BcellWH2_00677), BcellWH2_01619, BcellWH2_02318, BcellWH2_05324.
Acyl-[acyl-carrier protein] + Malonyl-[acyl-carrier protein] => 3-Oxoacyl-[acyl-carrier protein]. Acyl-[acyl-carrier protein] + Malonyl-[acyl-carrier protein] <=> 3-Oxoacyl-[acyl-carrier protein] + CO2 + Acyl-carrier protein (R02768, EC 2.3.1.179, 2.3.1.41). Catalysed by 3-oxoacyl-[acyl-carrier-protein] synthase I: fabF_2, fabB_1, fabB_2; 3-oxoacyl-[acyl-carrier-protein] synthase II: fabF_1.
3-Oxoacyl-[acyl-carrier protein] <=> (3R)-3-Hydroxyacyl-[acyl-carrier protein]. (3R)-3-Hydroxyacyl-[acyl-carrier protein] + NADP+ <=> 3-Oxoacyl-[acyl-carrier protein] + NADPH + H+ (R02767, EC 1.1.1.100). Catalysed by 3-oxoacyl-[acyl-carrier protein] reductase: fabG_2, fabG_4, fabG_5, fabG_7.
(3R)-3-Hydroxyacyl-[acyl-carrier protein] <=> trans-2,3-Dehydroacyl-[acyl-carrier protein]. (3R)-3-Hydroxyacyl-[acyl-carrier protein] <=> trans-2,3-Dehydroacyl-[acyl-carrier protein] + H2O (R10208, EC 4.2.1.59). Catalysed by 3-hydroxyacyl-[acyl-carrier-protein] dehydratase: BcellWH2_03904; UDP-3-O-[3-hydroxymyristoyl] N-acetylglucosamine deacetylase / 3-hydroxyacyl-[acyl-carrier-protein] dehydratase: lpxC.
trans-2,3-Dehydroacyl-[acyl-carrier protein] <=> Acyl-[acyl-carrier protein]. Acyl-[acyl-carrier protein] + NAD+ <=> trans-2,3-Dehydroacyl-[acyl-carrier protein] + NADH + H+ (R01403, EC 1.3.1.9). Catalysed by enoyl-[acyl-carrier protein] reductase I: fabI; enoyl-[acyl-carrier protein] reductase II: BcellWH2_05128.
trans-2,3-Dehydroacyl-[acyl-carrier protein] <=> Acyl-[acyl-carrier protein]. Acyl-[acyl-carrier protein] + NADP+ <=> trans-2,3-Dehydroacyl-[acyl-carrier protein] + NADPH + H+ (R01404, EC 1.3.1.10). Catalysed by enoyl-[acyl-carrier protein] reductase I: fabI.
Hexadecanoyl-[acp] + Malonyl-[acyl-carrier protein] => 3-Oxostearoyl-[acp]. Hexadecanoyl-[acp] + Malonyl-[acyl-carrier protein] <=> 3-Oxostearoyl-[acp] + Acyl-carrier protein + CO2 (R07762, EC 2.3.1.179, 2.3.1.41). Catalysed by 3-oxoacyl-[acyl-carrier-protein] synthase I: fabF_2, fabB_1, fabB_2; 3-oxoacyl-[acyl-carrier-protein] synthase II: fabF_1.
3-Oxostearoyl-[acp] <=> (3R)-3-Hydroxyoctadecanoyl-[acyl-carrier protein]. 3-Oxostearoyl-[acp] + NADPH + H+ <=> (3R)-3-Hydroxyoctadecanoyl-[acyl-carrier protein] + NADP+ (R07763, EC 1.1.1.100). Catalysed by 3-oxoacyl-[acyl-carrier protein] reductase: fabG_2, fabG_4, fabG_5, fabG_7.
(3R)-3-Hydroxyoctadecanoyl-[acyl-carrier protein] <=> (2E)-Octadecenoyl-[acp]. (3R)-3-Hydroxyoctadecanoyl-[acyl-carrier protein] <=> (2E)-Octadecenoyl-[acp] + H2O (R07764, EC 2.3.1.-, 4.2.1.-). Catalysed by 3-hydroxyacyl-[acyl-carrier-protein] dehydratase: BcellWH2_03904.
(2E)-Octadecenoyl-[acp] <=> Octadecanoyl-[acyl-carrier protein]. (2E)-Octadecenoyl-[acp] + NADH + H+ <=> Octadecanoyl-[acyl-carrier protein] + NAD+ (R07765, EC 1.3.1.9). Catalysed by enoyl-[acyl-carrier protein] reductase I: fabI; enoyl-[acyl-carrier protein] reductase II: BcellWH2_05128.
Long-chain fatty acid => Long-chain acyl-CoA. ATP + Long-chain fatty acid + CoA <=> AMP + Diphosphate + Long-chain acyl-CoA (R00390, EC 6.2.1.3). Catalysed by long-chain-fatty-acid---CoA ligase: lcfB_1, lcfB_2, BcellWH2_01619, BcellWH2_02318, BcellWH2_05324.

## Other genes on the map
BcellWH2_00538: hypothetical protein [K02078]
acpP_1 (BcellWH2_02476): Acyl carrier protein [K02078]
BcellWH2_03910: acyl carrier protein [K02078]
acpP_2 (BcellWH2_03916): Acyl carrier protein [K02078]
BcellWH2_04379: acyl carrier protein [K02078]
acpP_3 (BcellWH2_05160): Acyl carrier protein [K02078]

## Modules complete in this genome
beta-Oxidation, acyl-CoA synthesis (M00086)
Fatty acid biosynthesis, elongation (M00083)
